ABC transporters - Cedecea lapagei
KEGG pathway clap02010
Organism: Cedecea lapagei (Prokaryotes > Bacteria > Enterobacteria > Cedecea)
Genes are placed on KEGG's reference pathway by orthology. The organism may not use every step.
Class: Environmental Information Processing > Membrane transport

[Interactions and regulation (reference wiring, genes placed by orthology)]
Sulfate/Thiosulfate is linked to the complex of cysA_1 + cysW_2 + cysW_1 + cysP (relation type not given).
Orthophosphate is linked to the complex of pstB + pstA + pstC + pstS (relation type not given).
Tungstate is linked to NCTC11466_00134 [tupA] (relation type not given).
Nitrate/Nitrite/Cyanate is linked to the complex of cmpC + cmpB + nrtA (relation type not given).
L-Lysine/L-Arginine/L-Ornithine is linked to the complex of argT_1/argT_2 + hisQ + hisM + hisP (relation type not given).
L-Glutamine is linked to the complex of glnQ_5 + glnP_2 + glnH_2 (relation type not given).
Orthophosphoric monoester is linked to the complex of glnQ_2 + phnE_1/phnE_2 + phnD (relation type not given).
L-Histidine is linked to the complex of hisP + hisQ + hisM + hisJ_1 (relation type not given).
Taurine is linked to the complex of cmpD + ssuC_1 + tauA (relation type not given).
Alkanesulfonate is linked to the complex of ssuB_2 + ssuC_3 + ssuA (relation type not given).
4-Amino-5-hydroxymethyl-2-methylpyrimidine/N-Formyl-4-amino-5-aminomethyl-2-methylpyrimidine is linked to the complex of ssuB_1 + ssuC_2 + NCTC11466_01591 [thiY] (relation type not given).
L-Arginine is linked to the complex of artP + artQ_3 + artM_4 + artI + artJ (relation type not given).
L-Glutamate/L-Aspartate is linked to the complex of artM_5 + gltK_2 + gltK_3 (relation type not given).
Spermidine/Putrescine is linked to the complex of potA_2 + potB + ydcV_2 + potD (relation type not given).
Thiamine is linked to the complex of thiQ + cysW_4 + thiB (relation type not given).
Fe3+ is linked to the complex of potA_3 + cysW_3 + NCTC11466_02989 [afuA] (relation type not given).
Molybdate is linked to the complex of ykoD + cysA_3 + modB + modA_1/modA_2 (relation type not given).
L-Cystine is linked to the complex of artM_3 + yecS_3 + fliY_3 (relation type not given).
L-Amino acid is linked to the complex of glnQ_1 + yhdY + gltK_1 + gltI (relation type not given).
Putrescine is linked to the complex of ydcV_3 + potA_4 + potF + potH (relation type not given).
Maltose/Maltodextrin is linked to the complex of malK + malG_2 + malF + malE (relation type not given).
Betaine/Choline/L-Proline is linked to the complex of proV_1 + proW_1 + proX (relation type not given).
Betaine/Choline/L-Proline is linked to the complex of proV_2 group (proV_2, cysA_2, proV_3, proV_4) + yehY_1 group (yehY_1, proW_2, yehW_1, yehY_2, yehW_2, yehY_3, yehW_3, yehY_4) + opuBC_1 group (opuBC_1, opuCC_1, opuCC_2, opuBC_2) (relation type not given).
Galactose oligosaccharide/Cyclomaltodextrin/Maltodextrin is linked to malK (relation type not given).
L-Valine/L-Leucine/L-Isoleucine is linked to the complex of livF_1/livF_2 + lptB_1/lptB_3 + livH_3/NCTC11466_00115 [livM] + livH_1/livH_2 + livJ/livK/braC (relation type not given).
Mannitol/D-Sorbitol is linked to malK (relation type not given).
D-Methionine is linked to the complex of metN_1 group (metN_1, metN_2, metN_3, metN_4) + metI_1 group (metI_1, metP_1, metP_2, metI_2) + metQ_1 group (metQ_1, metQ_2, metQ_3, metQ_4, metQ_5) (relation type not given).
Urea is linked to the complex of livF_3/livF_4 + cbiO + NCTC11466_02324 [urtC] + livH_4 + amiC_2 (relation type not given).
Oligopeptide is linked to the complex of gsiA_7 + gsiA_8 + oppC + oppB + mppA/oppA_2/oppA_3 (relation type not given).
Dipeptide/Heme/5-Aminolevulinate is linked to the complex of gsiA_17 + gsiA_18 + dppC_2 + dppB_3 + dppA_2/dppA_3/dppA_6 (relation type not given).
alpha,alpha-Trehalose/Maltose is linked to malK (relation type not given).
Glutathione is linked to the complex of gsiA_2 + gsiD_1 + gsiC_1/gsiC_4 + gsiB_1 (relation type not given).
Phospholipid is linked to the complex of mlaF_1 + mlaE + mlaC + mlaD + mlaB (relation type not given).
Methyl beta-D-galactoside is linked to the complex of mglA_4 + mglC + mglB_1 (relation type not given).
AI-2/D-Ribose/D-Xylose is linked to the complex of mglA_5/rbsA_3/rbsA_4 + lsrD_2 group (lsrD_2, lsrD_3, rbsC_5, rbsC_6) + ytfQ/rbsB_2/rbsB_3 (relation type not given).
D-Allose is linked to the complex of mglA_6 + alsC + alsB (relation type not given).
sn-Glycerol 3-phosphate is linked to the complex of ugpC_1/ugpC_2 + ycjP_1/ycjP_2 + ugpA_1/ugpA_2 + NCTC11466_00118 [ugpB]/NCTC11466_02194 [ugpB] (relation type not given).
myo-Inositol is linked to the complex of rbsA_1 + rbsC_1 + rbsB_1 (relation type not given).

[Genes]
cysP (NCTC11466_01167): Thiosulfate-binding protein precursor [K02048]
sbp (NCTC11466_04508): Sulfate starvation-induced protein 2 [K23163]
cysW_1 (NCTC11466_01168): Sulfate transport system permease protein CysW [K02046]
cysW_2 (NCTC11466_01169): Sulfate transport system permease protein CysW [K02047]
cysA_1 (NCTC11466_01170): Sulfate/thiosulfate import ATP-binding protein CysA [K02045; EC 7.3.2.3]
NCTC11466_00134: Uncharacterised protein [K05772]
nrtA (NCTC11466_02290): Nitrate transport protein NrtA precursor [K15576]
cmpB (NCTC11466_02291): Bicarbonate transport system permease protein CmpB [K15577]
cmpC (NCTC11466_02292): Bicarbonate transport ATP-binding protein CmpC [K15578; EC 7.3.2.4]
tauA (NCTC11466_00492): Sulfate starvation-induced protein 1 [K15551]
ssuC_1 (NCTC11466_00494): Putative aliphatic sulfonates transport permease protein ssuC [K15552]
cmpD (NCTC11466_00493): Bicarbonate transport ATP-binding protein CmpD [K10831; EC 7.6.2.7]
ssuA (NCTC11466_03002): Putative aliphatic sulfonates-binding protein precursor [K15553]
ssuC_3 (NCTC11466_03005): Putative aliphatic sulfonates transport permease protein ssuC [K15554]
ssuB_2 (NCTC11466_03006): Aliphatic sulfonates import ATP-binding protein SsuB [K15555; EC 7.6.2.14]
NCTC11466_01591: Putative thiamine biosynthesis protein HI_0357 [K15598]
ssuC_2 (NCTC11466_01592): Putative aliphatic sulfonates transport permease protein ssuC [K15599]
ssuB_1 (NCTC11466_01593): Aliphatic sulfonates import ATP-binding protein SsuB [K15600]
modA_1 (NCTC11466_03210): Molybdate-binding periplasmic protein precursor [K02020]
modA_2 (NCTC11466_04266): Molybdate-binding periplasmic protein precursor [K02020]
modB (NCTC11466_03209): Molybdenum transport system permease protein modB [K02018]
cysA_3 (NCTC11466_03208): Sulfate/thiosulfate import ATP-binding protein CysA [K02017; EC 7.3.2.5]
ykoD (NCTC11466_03213): Putative HMP/thiamine import ATP-binding protein YkoD [K05776]
NCTC11466_02989: 2-aminoethylphosphonate ABC transporter substrate-binding protein [K02012]
cysW_3 (NCTC11466_02990): Sulfate transport system permease protein CysW [K02011]
potA_3 (NCTC11466_02991): Spermidine/putrescine import ATP-binding protein PotA [K02010; EC 7.2.2.7]
thiB (NCTC11466_03857): Thiamine-binding periplasmic protein precursor [K02064]
cysW_4 (NCTC11466_03858): Sulfate transport system permease protein CysW [K02063]
thiQ (NCTC11466_03859): Thiamine import ATP-binding protein ThiQ [K02062; EC 7.6.2.15]
potD (NCTC11466_02767): Spermidine/putrescine-binding periplasmic protein precursor [K11069]
ydcV_2 (NCTC11466_02766): Inner membrane ABC transporter permease protein ydcV [K11070]
potB (NCTC11466_02765): Spermidine/putrescine transport system permease protein PotB [K11071]
potA_2 (NCTC11466_02764): Spermidine/putrescine import ATP-binding protein PotA [K11072; EC 7.6.2.11]
potF (NCTC11466_03087): Putrescine-binding periplasmic protein precursor [K11073]
ydcV_3 (NCTC11466_03084): Inner membrane ABC transporter permease protein ydcV [K11074]
potH (NCTC11466_03085): Putrescine transport system permease protein PotH [K11075]
potA_4 (NCTC11466_03086): Spermidine/putrescine import ATP-binding protein PotA [K11076; EC 7.6.2.16]
proX (NCTC11466_00814): Glycine betaine-binding periplasmic protein precursor [K02002]
proW_1 (NCTC11466_00815): Glycine betaine/L-proline transport system permease protein proW [K02001]
proV_1 (NCTC11466_00816): Glycine betaine/L-proline transport ATP-binding protein ProV [K02000; EC 7.6.2.9]
opuBC_1 (NCTC11466_01011): Choline-binding protein precursor [K05845]
opuCC_1 (NCTC11466_02010): Osmoprotectant-binding protein [K05845]
opuCC_2 (NCTC11466_02408): Osmoprotectant-binding protein [K05845]
opuBC_2 (NCTC11466_03161): Choline-binding protein precursor [K05845]
yehY_1 (NCTC11466_01009): Putative osmoprotectant uptake system permease protein yehY [K05846]
proW_2 (NCTC11466_01010): Glycine betaine/L-proline transport system permease protein proW [K05846]
yehW_1 (NCTC11466_02011): Putative osmoprotectant uptake system permease protein yehW [K05846]
yehY_2 (NCTC11466_02012): Putative osmoprotectant uptake system permease protein yehY [K05846]
yehW_2 (NCTC11466_02407): Putative osmoprotectant uptake system permease protein yehW [K05846]
yehY_3 (NCTC11466_02409): Putative osmoprotectant uptake system permease protein yehY [K05846]
yehW_3 (NCTC11466_03158): Putative osmoprotectant uptake system permease protein yehW [K05846]
yehY_4 (NCTC11466_03160): Putative osmoprotectant uptake system permease protein yehY [K05846]
proV_2 (NCTC11466_01008): Glycine betaine/L-proline transport ATP-binding protein ProV [K05847; EC 7.6.2.9]
cysA_2 (NCTC11466_02013): Sulfate/thiosulfate import ATP-binding protein CysA [K05847; EC 7.6.2.9]
proV_3 (NCTC11466_02410): Glycine betaine/L-proline transport ATP-binding protein ProV [K05847; EC 7.6.2.9]
proV_4 (NCTC11466_03159): Glycine betaine/L-proline transport ATP-binding protein ProV [K05847; EC 7.6.2.9]
malE (NCTC11466_04306): Maltodextrin-binding protein [K10108]
malF (NCTC11466_04307): Maltose transport system permease protein malF [K10109]
malG_2 (NCTC11466_04309): Maltose transport system permease protein malG [K10110]
malK (NCTC11466_04305): Maltose/maltodextrin import ATP-binding protein MalK [K10111; EC 7.5.2.-]
yphF (NCTC11466_00960): ABC transporter periplasmic-binding protein yphF precursor [K23545]
rbsC_3 (NCTC11466_00962): Ribose transport system permease protein rbsC [K23546]
mglA_1 (NCTC11466_00961): Galactose/methyl galactoside import ATP-binding protein MglA [K23547]
mlaC (NCTC11466_00341): Probable phospholipid-binding protein mlaC precursor [K07323]
mlaD (NCTC11466_00340): Probable phospholipid ABC transporter-binding protein mlaD [K02067]
mlaE (NCTC11466_00339): Probable phospholipid ABC transporter permease protein mlaE [K02066]
mlaB (NCTC11466_00342): Probable phospholipid ABC transporter-binding protein mlaB [K07122]
mlaF_1 (NCTC11466_00338): Probable phospholipid import ATP-binding protein MlaF [K02065]
ytfQ (NCTC11466_02923): ABC transporter periplasmic-binding protein ytfQ precursor [K10439]
rbsB_2 (NCTC11466_04244): D-ribose-binding periplasmic protein precursor [K10439]
rbsB_3 (NCTC11466_04617): D-ribose-binding periplasmic protein precursor [K10439]
lsrD_2 (NCTC11466_02919): Autoinducer 2 import system permease protein lsrD [K10440]
lsrD_3 (NCTC11466_02920): Autoinducer 2 import system permease protein lsrD [K10440]
rbsC_5 (NCTC11466_04243): Ribose transport system permease protein rbsC [K10440]
rbsC_6 (NCTC11466_04618): Ribose transport system permease protein rbsC [K10440]
mglA_5 (NCTC11466_02922): Galactose/methyl galactoside import ATP-binding protein MglA [K10441; EC 7.5.2.7]
rbsA_3 (NCTC11466_04242): Ribose import ATP-binding protein RbsA [K10441; EC 7.5.2.7]
rbsA_4 (NCTC11466_04619): Ribose import ATP-binding protein RbsA [K10441; EC 7.5.2.7]
rbsD (NCTC11466_04620): D-ribose pyranase [K06726; EC 5.4.99.62]
mglB_1 (NCTC11466_01408): D-galactose/D-glucose-binding protein [K10540]
mglC (NCTC11466_01412): Galactoside transport system permease protein mglC [K10541]
mglA_4 (NCTC11466_01411): Galactose/methyl galactoside import ATP-binding protein MglA [K10542; EC 7.5.2.11]
alsB (NCTC11466_04236): D-allose-binding periplasmic protein precursor [K10549]
alsC (NCTC11466_04238): D-allose transport system permease protein AlsC [K10550]
mglA_6 (NCTC11466_04237): Galactose/methyl galactoside import ATP-binding protein MglA [K10551; EC 7.5.2.8]
rbsB_1 (NCTC11466_00557): D-ribose-binding periplasmic protein precursor [K17208]
rbsC_1 (NCTC11466_00560): Ribose transport system permease protein rbsC [K17209]
rbsA_1 (NCTC11466_00559): Ribose import ATP-binding protein RbsA [K17210]
NCTC11466_00118: glycerol-3-phosphate transporter periplasmic binding protein [K05813]
NCTC11466_02194: glycerol-3-phosphate transporter periplasmic binding protein [K05813]
ugpA_1 (NCTC11466_00119): sn-glycerol-3-phosphate transport system permease protein ugpA [K05814]
ugpA_2 (NCTC11466_02190): sn-glycerol-3-phosphate transport system permease protein ugpA [K05814]
ycjP_1 (NCTC11466_00120): Inner membrane ABC transporter permease protein ycjP [K05815]
ycjP_2 (NCTC11466_02191): Inner membrane ABC transporter permease protein ycjP [K05815]
ugpC_1 (NCTC11466_00121): sn-glycerol-3-phosphate import ATP-binding protein UgpC [K05816; EC 7.6.2.10]
ugpC_2 (NCTC11466_02193): sn-glycerol-3-phosphate import ATP-binding protein UgpC [K05816; EC 7.6.2.10]
pstS (NCTC11466_04641): Phosphate-binding protein pstS precursor [K02040]
pstC (NCTC11466_04642): Phosphate transport system permease protein pstC [K02037]
pstA (NCTC11466_04643): Phosphate transport system permease protein pstA [K02038]
pstB (NCTC11466_04644): Phosphate import ATP-binding protein PstB [K02036; EC 7.3.2.1]
phnD (NCTC11466_00537): Phosphate-import protein phnD precursor [K02044]
phnE_1 (NCTC11466_00535): Phosphate-import permease protein phnE [K02042]
phnE_2 (NCTC11466_00536): Phosphate-import permease protein phnE [K02042]
glnQ_2 (NCTC11466_00538): Glutamine transport ATP-binding protein GlnQ [K02041; EC 7.3.2.2]
argT_1 (NCTC11466_01275): Lysine-arginine-ornithine-binding periplasmic protein precursor [K10013]
argT_2 (NCTC11466_02514): Lysine-arginine-ornithine-binding periplasmic protein precursor [K10013]
hisM (NCTC11466_01278): Histidine transport system permease protein hisM [K10015]
hisQ (NCTC11466_01277): Histidine transport system permease protein hisQ [K10016]
hisP (NCTC11466_01279): Histidine transport ATP-binding protein HisP [K10017; EC 7.4.2.1]
hisJ_1 (NCTC11466_01276): Histidine-binding periplasmic protein precursor [K10014]
glnH_2 (NCTC11466_03108): Glutamine-binding periplasmic protein precursor [K10036]
glnP_2 (NCTC11466_03109): Glutamine transport system permease protein glnP [K10037]
glnQ_5 (NCTC11466_03110): Glutamine transport ATP-binding protein GlnQ [K10038; EC 7.4.2.1]
artJ (NCTC11466_03081): ABC transporter arginine-binding protein 1 precursor [K09996]
artI (NCTC11466_03078): Putative ABC transporter arginine-binding protein 2 precursor [K09997]
artM_4 (NCTC11466_03080): Arginine ABC transporter permease protein ArtM [K09998]
artQ_3 (NCTC11466_03079): Arginine ABC transporter permease protein ArtQ [K09999]
artP (NCTC11466_03077): Arginine transport ATP-binding protein ArtP [K10000; EC 7.4.2.1]
gltK_3 (NCTC11466_03298): Glutamate/aspartate transport system permease protein gltK [K10002]
gltK_2 (NCTC11466_03297): Glutamate/aspartate transport system permease protein gltK [K10003]
artM_5 (NCTC11466_03299): Arginine transport ATP-binding protein ArtM [K10004; EC 7.4.2.1]
gltI (NCTC11466_00279): Glutamate/aspartate periplasmic-binding protein precursor [K09969]
gltK_1 (NCTC11466_00278): Glutamate/aspartate transport system permease protein gltK [K09970]
yhdY (NCTC11466_00277): Inner membrane amino-acid ABC transporter permease protein yhdY [K09971]
glnQ_1 (NCTC11466_00276): Glutamine transport ATP-binding protein GlnQ [K09972; EC 7.4.2.1]
fliY_3 (NCTC11466_01686): Sulfate starvation-induced protein 7 [K02424]
yecS_3 (NCTC11466_01688): Inner membrane amino-acid ABC transporter permease protein yecS [K10009]
artM_3 (NCTC11466_01689): Arginine transport ATP-binding protein ArtM [K10010; EC 7.4.2.1]
livJ (NCTC11466_00111): Leu/Ile/Val/Thr-binding protein precursor [K01999]
livK (NCTC11466_00113): Leucine-specific-binding protein precursor [K01999]
braC (NCTC11466_01074): Leucine-, isoleucine-, valine-, threonine-, and alanine-binding protein precursor [K01999]
livH_1 (NCTC11466_00114): LIV-I protein H [K01997]
livH_2 (NCTC11466_01070): LIV-I protein H [K01997]
NCTC11466_00115: leucine/isoleucine/valine transporter permease subunit [K01998]
livH_3 (NCTC11466_01071): LIV-I protein H [K01998]
lptB_1 (NCTC11466_00116): Lipopolysaccharide export system ATP-binding protein LptB [K01995]
lptB_3 (NCTC11466_01072): Lipopolysaccharide export system ATP-binding protein LptB [K01995]
livF_1 (NCTC11466_00117): LIV-I protein F [K01996]
livF_2 (NCTC11466_01073): LIV-I protein F [K01996]
metQ_1 (NCTC11466_01047): Methionine-binding lipoprotein metQ precursor [K02073]
metQ_2 (NCTC11466_01114): D-methionine-binding lipoprotein metQ precursor [K02073]
metQ_3 (NCTC11466_02288): D-methionine-binding lipoprotein metQ precursor [K02073]
metQ_4 (NCTC11466_02458): Methionine-binding lipoprotein metQ precursor [K02073]
metQ_5 (NCTC11466_03729): D-methionine-binding lipoprotein metQ precursor [K02073]
metI_1 (NCTC11466_01045): D-methionine transport system permease protein metI [K02072]
metP_1 (NCTC11466_01116): Methionine import system permease protein MetP [K02072]
metP_2 (NCTC11466_02457): Methionine import system permease protein MetP [K02072]
metI_2 (NCTC11466_03728): D-methionine transport system permease protein metI [K02072]
metN_1 (NCTC11466_01046): Methionine import ATP-binding protein MetN [K02071]
metN_2 (NCTC11466_01115): Methionine import ATP-binding protein MetN [K02071]
metN_3 (NCTC11466_02456): Methionine import ATP-binding protein MetN [K02071]
metN_4 (NCTC11466_03727): Methionine import ATP-binding protein MetN [K02071]
amiC_2 (NCTC11466_02326): Aliphatic amidase expression-regulating protein [K11959]
livH_4 (NCTC11466_02325): LIV-I protein H [K11960]
NCTC11466_02324: leucine/isoleucine/valine transporter permease subunit [K11961]
cbiO (NCTC11466_02323): Cobalt import ATP-binding protein CbiO [K11962]
livF_3 (NCTC11466_02322): LIV-I protein F [K11963]
livF_4 (NCTC11466_03196): LIV-I protein F [K11963]
mppA (NCTC11466_01864): Periplasmic murein peptide-binding protein precursor [K15580]
oppA_2 (NCTC11466_01949): Periplasmic oligopeptide-binding protein precursor [K15580]
oppA_3 (NCTC11466_02964): Periplasmic oligopeptide-binding protein precursor [K15580]
oppB (NCTC11466_01948): Oligopeptide transport system permease protein oppB [K15581]
oppC (NCTC11466_01947): Oligopeptide transport system permease protein oppC [K15582]
gsiA_8 (NCTC11466_01946): Glutathione import ATP-binding protein GsiA [K15583]
gsiA_7 (NCTC11466_01945): Glutathione import ATP-binding protein GsiA [K10823]
dppA_2 (NCTC11466_02333): Dipeptide-binding protein [K12368]
dppA_3 (NCTC11466_02479): Dipeptide-binding protein [K12368]
dppA_6 (NCTC11466_04699): Dipeptide-binding protein [K12368]
dppB_3 (NCTC11466_04698): Dipeptide transport system permease protein dppB [K12369]
dppC_2 (NCTC11466_04697): Dipeptide transport system permease protein dppC [K12370]
gsiA_18 (NCTC11466_04695): Glutathione import ATP-binding protein GsiA [K12371]
gsiA_17 (NCTC11466_04694): Glutathione import ATP-binding protein GsiA [K12372]
hbpA (NCTC11466_01876): Hemin-binding lipoprotein [K19226]
sapB (NCTC11466_01877): Peptide transport system permease protein sapB [K19227]
sapC_1 (NCTC11466_01878): Peptide transport system permease protein sapC [K19228]
gsiA_5 (NCTC11466_01880): Glutathione import ATP-binding protein GsiA [K19229]
gsiA_6 (NCTC11466_01881): Glutathione import ATP-binding protein GsiA [K19230]
gsiB_1 (NCTC11466_01430): Glutathione-binding protein gsiB precursor [K13889]
gsiC_1 (NCTC11466_01431): Glutathione transport system permease protein gsiC [K13890]
gsiC_4 (NCTC11466_02212): Glutathione transport system permease protein gsiC [K13890]
gsiD_1 (NCTC11466_01432): Glutathione transport system permease protein gsiD [K13891]
gsiA_2 (NCTC11466_01429): Glutathione import ATP-binding protein GsiA [K13892]
appA_1 (NCTC11466_01376): Oligopeptide-binding protein AppA precursor [K13893]
